One subsystem of 1982626.4 (emmamglass/ProbioticsAndWomensHealth), a genome-scale metabolic model of Faecalibacillus intestinalis: 14 reactions and 2 genes.
The model file names no subsystems; reactions are grouped by the subsystem or pathway that their identifiers have in BiGG, VMH, KEGG or MetaCyc, so a group may be only a fragment of its pathway.
The model names genes by KEGG entries, such as dex:HWD60_13890. These are probably homologs, not this organism's own genes.

1. (3S)-3-Hydroxyacyl-CoA hydro-lyase, EC 4.2.1.-, 4.2.1.134, 4.2.1.17
   (S)-3-Hydroxyacyl-CoA ⇌ trans-2-Enoyl-CoA + H2O  (cytosol)
   Genes: dex:HWD60_13890

2. 3-Hydroxyacyl-Coa Dehydrogenase (C16:0), EC 1.1.1.211, 1.1.1.35
   3-Oxopalmitoyl-CoA + NADH + H+ ⇌ NAD + (S)-3-Hydroxyhexadecanoyl-CoA  (cytosol)
   Genes: eel:EUBELI_01653

3. Enoyl-Coa Hydratase (C16:0), EC 4.2.1.17, 4.2.1.74
   (S)-3-Hydroxyhexadecanoyl-CoA ⇌ (2E)-Hexadecenoyl-CoA + H2O  (cytosol)
   Genes: dex:HWD60_13890

4. 3-Hydroxyacyl-Coa Dehydrogenase (C8:0), EC 1.1.1.211, 1.1.1.35
   3-Oxooctanoyl-CoA + NADH + H+ ⇌ NAD + (S)-Hydroxyoctanoyl-CoA  (cytosol)
   Genes: eel:EUBELI_01653

5. Enoyl-Coa Hydratase (C8:0), EC 4.2.1.17, 4.2.1.74
   (S)-Hydroxyoctanoyl-CoA ⇌ (2E)-Octenoyl-CoA + H2O  (cytosol)
   Genes: dex:HWD60_13890

6. (3S)-3-Hydroxyacyl-CoA:NAD+ oxidoreductase, EC 1.1.1.-, 1.1.1.211, 1.1.1.35
   (S)-3-Hydroxyacyl-CoA + NAD ⇌ 3-Oxoacyl-CoA + NADH + H+  (cytosol)
   Genes: eel:EUBELI_01653

7. 3-Hydroxyacyl-Coa Dehydrogenase (C10:0), EC 1.1.1.211, 1.1.1.35
   3-Oxodecanoyl-CoA + NADH + H+ ⇌ NAD + (S)-Hydroxydecanoyl-CoA  (cytosol)
   Genes: eel:EUBELI_01653

8. Enoyl-Coa Hydratase (C10:0), EC 4.2.1.17, 4.2.1.74
   (S)-Hydroxydecanoyl-CoA ⇌ (2E)-Decenoyl-CoA + H2O  (cytosol)
   Genes: dex:HWD60_13890

9. 3-Hydroxyacyl-Coa Dehydrogenase (C12:0), EC 1.1.1.211, 1.1.1.35
   3-Oxododecanoyl-CoA + NADH + H+ ⇌ NAD + (S)-3-Hydroxydodecanoyl-CoA  (cytosol)
   Genes: eel:EUBELI_01653

10. Enoyl-Coa Hydratase (C12:0), EC 4.2.1.17, 4.2.1.74
   (S)-3-Hydroxydodecanoyl-CoA ⇌ (2E)-Dodecenoyl-CoA + H2O  (cytosol)
   Genes: dex:HWD60_13890

11. 3-Hydroxyacyl-Coa Dehydrogenase (C6:0), EC 1.1.1.211, 1.1.1.35
   3-Oxohexanoyl-CoA + NADH + H+ ⇌ NAD + (S)-Hydroxyhexanoyl-CoA  (cytosol)
   Genes: eel:EUBELI_01653

12. Enoyl-Coa Hydratase (C6:0), EC 4.2.1.-, 4.2.1.17, 4.2.1.74
   (S)-Hydroxyhexanoyl-CoA ⇌ (2E)-Hexenoyl-CoA + H2O  (cytosol)
   Genes: dex:HWD60_13890

13. 3-Hydroxyacyl-Coa Dehydrogenase (C14:0), EC 1.1.1.211, 1.1.1.35
   3-Oxotetradecanoyl-CoA + NADH + H+ ⇌ NAD + (S)-3-Hydroxytetradecanoyl-CoA  (cytosol)
   Genes: eel:EUBELI_01653

14. Enoyl-Coa Hydratase (C14:0), EC 4.2.1.17, 4.2.1.74
   (S)-3-Hydroxytetradecanoyl-CoA ⇌ (2E)-Tetradecenoyl-CoA + H2O  (cytosol)
   Genes: dex:HWD60_13890

Genes: dex:HWD60_13890, eel:EUBELI_01653

Subsystem: Fatty acid elongation